# Folate transport and metabolism - Thiocapsa bogorovii
KEGG pathway tbog04981
Organism: Thiocapsa bogorovii (Prokaryotes > Bacteria > other Gammaproteobacteria > Thiocapsa)
Genes are placed on KEGG's reference pathway by orthology. The organism may not use every step.
Class: Organismal Systems > Digestive system

[Genes]
  LT988_14125: 5-formyltetrahydrofolate cyclo-ligase [K01934; EC 6.3.3.2]
  LT988_14925: dihydrofolate reductase [K00287; EC 1.5.1.3]
  LT988_01405: serine hydroxymethyltransferase [K00600; EC 2.1.2.1]
  LT988_06570: thymidylate synthase [K00560; EC 2.1.1.45]
